# Amino acid metabolism > biosynthesis > serine family > cysteine

Organism: Magnolia biondii
Source: MapMan bin assignment (PLAZA 5.0)

Amino acid metabolism > biosynthesis > serine family > cysteine > serine O-acetyltransferase (SAT) (5):
MBI08_g24262_MAGBIO, MBI08_g24263_MAGBIO, MBI19_g42006_MAGBIO, MBI19_g44081_MAGBIO, MBI19_g45745_MAGBIO

Amino acid metabolism > biosynthesis > serine family > cysteine > O-acetylserine sulfydrylase (OASS) (1):
MBI11_g31281_MAGBIO

Identifier: 4.1.4.2
Parent bin: Amino acid metabolism > biosynthesis > serine family
Child terms with annotated genes: Amino acid metabolism > biosynthesis > serine family > cysteine > serine O-acetyltransferase (SAT) (5); Amino acid metabolism > biosynthesis > serine family > cysteine > O-acetylserine sulfydrylase (OASS) (1)
